Glycerophospholipid metabolism in Sphingomicrobium lutaoense

Class: Membrane lipid metabolism. Proteins placed by automatic annotation (unreviewed entries).

Member: glycerol-3-phosphate dehydrogenase [NAD(P)(+)] (EC 1.1.1.94); glycerol-3-phosphate dehydrogenase (NAD(+)) (EC 1.1.1.8). Genes: gpsA (FHS50_001822, A0A839Z293)
  sn-glycerol 3-phosphate + NAD(+) = dihydroxyacetone phosphate + NADH + H(+) [RHEA:11092]
  sn-glycerol 3-phosphate + NADP(+) = dihydroxyacetone phosphate + NADPH + H(+) [RHEA:11096]
